MapMan bin: Protein homeostasis > ubiquitin-proteasome system > ubiquitin-fold protein conjugation > Cullin-based ubiquitylation complexes > CUL4-DDB1 E3 ubiquitin ligase complexes > substrate adaptor activities > COP1-SPA substrate adaptor subcomplex > regulator component SPA
Species: Acer truncatum
Database: MapMan bin assignment (PLAZA 5.0)
Identifier: 19.2.2.8.3.4.4.2
Parent bin: Protein homeostasis > ubiquitin-proteasome system > ubiquitin-fold protein conjugation > Cullin-based ubiquitylation complexes > CUL4-DDB1 E3 ubiquitin ligase complexes > substrate adaptor activities > COP1-SPA substrate adaptor subcomplex

Genes assigned to this bin (2):
- Atru.chr9.2051
- Atru.chr5.625
